S-adenosyl-L-methionine cycle II in Chrysoparadoxa australica
Subsystem of phaeogem Chrysoparadoxa australica, a genome-scale metabolic model of Chrysoparadoxa australica. It holds 3 reactions and 12 genes.

1. S-Adenosyl-L-homocysteine hydrolase
   S-adenosyl-L-homocysteine + H2O -> L-homocysteine + adenosine  (cytosol)
   Genes: (C_australica_Contig_8_6_1) or (C_australica_Contig_601_3_1) or (C_australica_Contig_12538_1_1) or (C_australica_Contig_12538_1_1 and C_australica_Contig_601_3_1)

2. 5-methyltetrahydropteroyltri-L-glutamate:L-homocysteine S-methyltransferase
   5-methyltetrahydropteroyl tri-L-glutamate + L-homocysteine -> tetrahydropteroyl tri-L-glutamate + L-methionine  (cytosol)
   Genes: (C_australica_Contig_2808_1_1) or (C_australica_Contig_1543_4_2 and C_australica_Contig_2808_1_1) or (C_australica_Contig_1565_3_1 and C_australica_Contig_5657_2_1 and C_australica_Contig_5638_1_1) or (C_australica_Contig_336_6_3)

3. ATP:L-methione S-adenosyltransferase
   ATP + L-methionine + H2O -> S-adenosyl-L-methionine + phosphate + diphosphate  (cytosol)
   Genes: (C_australica_Contig_11342_1_1) or (C_australica_Contig_1724_2_1) or (C_australica_Contig_4126_1_1)

Genes: C_australica_Contig_8_6_1, C_australica_Contig_601_3_1, C_australica_Contig_12538_1_1, C_australica_Contig_2808_1_1, C_australica_Contig_1543_4_2, C_australica_Contig_1565_3_1, C_australica_Contig_5657_2_1, C_australica_Contig_5638_1_1, C_australica_Contig_336_6_3, C_australica_Contig_11342_1_1, C_australica_Contig_1724_2_1, C_australica_Contig_4126_1_1